A KEGG organism pathway
Organism: Endozoicomonas sp. SCSIO W0465 (Prokaryotes > Bacteria > other Gammaproteobacteria > Endozoicomonas)
Projected from a reference pathway through KEGG orthologs, so not all of it need apply to this organism.

Genes
- htpG (MJO57_14615): molecular chaperone HtpG [K04079]
- MJO57_04060: tRNA-Met [K14230]
- MJO57_13255: tRNA-Met [K14230]
- MJO57_13260: tRNA-Met [K14230]
- MJO57_13265: tRNA-Met [K14230]
- MJO57_13270: tRNA-Met [K14230]
- MJO57_23915: tRNA-Met [K14230]
- MJO57_23985: tRNA-Met [K14230]
- dnaK (MJO57_06940): molecular chaperone DnaK [K04043]
- groL (MJO57_04980): chaperonin GroEL [K04077; EC 5.6.1.7]

The pathway described above: Integrated stress response (ISR) signaling pathway - Endozoicomonas sp. SCSIO W0465
KEGG pathway enw04156
Class: Cellular Processes > Cell growth and death
